Homologous recombination - Novilysobacter avium
KEGG pathway lavi03440
Organism: Novilysobacter avium (Prokaryotes > Bacteria > other Gammaproteobacteria > Novilysobacter)
Derived from the reference map by orthology, which does not show that the pathway is active here.
Class: Genetic Information Processing > Replication and repair

## Genes
- recJ (INQ42_07060): single-stranded-DNA-specific exonuclease RecJ [K07462; EC 3.1.-.-]
- ssb (INQ42_04195): single-stranded DNA-binding protein [K03111]
- recF (INQ42_00015): DNA replication/repair protein RecF [K03629]
- recO (INQ42_09080): DNA repair protein RecO [K03584]
- recR (INQ42_09235): recombination protein RecR [K06187]
- polA (INQ42_00735): DNA polymerase I [K02335; EC 2.7.7.7]
- ruvA (INQ42_10455): Holliday junction branch migration protein RuvA [K03550]
- ruvB (INQ42_10445): Holliday junction branch migration DNA helicase RuvB [K03551; EC 5.6.2.4]
- ruvC (INQ42_10460): crossover junction endodeoxyribonuclease RuvC [K01159; EC 3.1.21.10]
- recG (INQ42_03190): ATP-dependent DNA helicase RecG [K03655; EC 5.6.2.4]
- INQ42_05785: UvrD-helicase domain-containing protein [K03582; EC 3.1.11.5]
- recC (INQ42_05780): exodeoxyribonuclease V subunit gamma [K03583; EC 3.1.11.5]
- INQ42_05790: AAA family ATPase [K03581; EC 3.1.11.5]
- dnaE (INQ42_08870): DNA polymerase III subunit alpha [K02337; EC 2.7.7.7]
- dnaN (INQ42_00010): DNA polymerase III subunit beta [K02338; EC 2.7.7.7]
- dnaX (INQ42_09245): DNA polymerase III subunit gamma/tau [K02343; EC 2.7.7.7]
- INQ42_08960: DNA polymerase III subunit delta [K02340; EC 2.7.7.7]
- INQ42_09135: DNA polymerase III subunit delta' [K02341; EC 2.7.7.7]
- dnaQ (INQ42_09290): DNA polymerase III subunit epsilon [K02342; EC 2.7.7.7]
- INQ42_12665: hypothetical protein [K02342; EC 2.7.7.7]
- INQ42_02200: DNA polymerase III subunit chi [K02339; EC 2.7.7.7]
- INQ42_00990: primosomal protein N' [K04066; EC 5.6.2.4]
